TREM1
Organism: Canis lupus familiaris

Ligands in cell-cell communication lists:
1. CIRBP: listed by ConnectomeDB2025; inferred from the human pair; PMID 32027618, 32506691
2. HMGB1 (High mobility group protein B1): listed by ConnectomeDB2025; inferred from the human pair; PMID 38203798
3. PGLYRP1: listed by ConnectomeDB2025; inferred from the human pair; PMID 25595774